One subsystem of Vibrio_splendidus_S51_bc46_testmultiplegenomes (TheMEMOLab/SalmonMicrobialGenomeAtlas_SMGA), a genome-scale metabolic model of Vibrio splendidus: 10 reactions and 14 genes.

1. 5 carboxymethyl 2 hydroxymuconate delta isomerase
   5-Carboxymethyl-2-hydroxymuconate <-> 5-Carboxy-2-oxohept-3-enedioate  (cytosol)
   Genes: Vibrio_splendidus_S51_bc46__testmultiplegenomes.RAST.CDS.2957

2. Fumarylacetoacetase, EC 3.7.1.2
   4-fumarylacetoacetate(2-) + H2O -> Acetoacetate + Fumarate + H+  (cytosol)
   Genes: Vibrio_splendidus_S51_bc46__testmultiplegenomes.RAST.CDS.4234 or Vibrio_splendidus_S51_bc46__testmultiplegenomes.RAST.CDS.1865

3. Arogenate dehydrogenase (NAD+)
   L-Arogenate + NAD+ <-> CO2 + NADH + L-tyrosine  (cytosol)
   Genes: Vibrio_splendidus_S51_bc46__testmultiplegenomes.RAST.CDS.553

4. 2-iminoacetate synthase
   S-Adenosyl-L-methionine + NADPH + L-tyrosine <-> 5-Deoxyadenosine + H+ + Iminoglycine + L-methionine + NADP+ + p-Cresol  (cytosol)
   Genes: Vibrio_splendidus_S51_bc46__testmultiplegenomes.RAST.CDS.3108

5. Tyrosine Transaminase, EC 2.6.1.1, 2.6.1.5, 2.6.1.57
   2-Oxoglutarate + L-tyrosine <-> 3-(4-hydroxyphenyl)pyruvate + L-glutamate  (cytosol)
   Genes: (Vibrio_splendidus_S51_bc46__testmultiplegenomes.RAST.CDS.1234 or Vibrio_splendidus_S51_bc46__testmultiplegenomes.RAST.CDS.4274 or Vibrio_splendidus_S51_bc46__testmultiplegenomes.RAST.CDS.3392) or (Vibrio_splendidus_S51_bc46__testmultiplegenomes.RAST.CDS.1094 or Vibrio_splendidus_S51_bc46__testmultiplegenomes.RAST.CDS.2007)

6. 4-Hydroxyphenylpyruvate:Oxygen Oxidoreductase, EC 1.13.11.27
   3-(4-hydroxyphenyl)pyruvate + O2 -> CO2 + homogentisate  (cytosol)
   Genes: Vibrio_splendidus_S51_bc46__testmultiplegenomes.RAST.CDS.4232

7. Homogentisate:Oxygen 1, 2-Oxidoreductase (Decyclizing), EC 1.13.11.5
   homogentisate + O2 -> 4-maleylacetoacetate + H+  (cytosol)
   Genes: Vibrio_splendidus_S51_bc46__testmultiplegenomes.RAST.CDS.4233

8. prephenate dehydrogenase, EC 1.3.1.12
   NAD+ + Prephenate -> 3-(4-hydroxyphenyl)pyruvate + CO2 + NADH  (cytosol)
   Genes: Vibrio_splendidus_S51_bc46__testmultiplegenomes.RAST.CDS.553 or Vibrio_splendidus_S51_bc46__testmultiplegenomes.RAST.CDS.2099

9. PrephenateNADP+ oxidoreductase(decarboxylating), EC 1.3.1.13
   NADP+ + Prephenate -> 3-(4-hydroxyphenyl)pyruvate + CO2 + NADPH  (cytosol)
   Genes: Vibrio_splendidus_S51_bc46__testmultiplegenomes.RAST.CDS.553

10. S-Formylglutathione Hydralase
   S-formylglutathionate(1-) + H2O -> Formate + Reduced glutathione + H+  (cytosol)
   Genes: Vibrio_splendidus_S51_bc46__testmultiplegenomes.RAST.CDS.4467

Subsystem: Tyrosine metabolism